Organism: Glycomyces buryatensis. Proteins placed by automatic annotation (unreviewed entries).

Sub-pathway: L-leucine from 3-methyl-2-oxobutanoate
Step 1 of 4: 2-isopropylmalate synthase (EC 2.3.3.13). Genes: leuA (FAB82_14040, A0A4S8Q8Z3)
  3-methyl-2-oxobutanoate + acetyl-CoA + H2O = (2S)-2-isopropylmalate + CoA + H(+) [RHEA:21524]
Step 2 of 4: 3-isopropylmalate dehydratase (EC 4.2.1.33). Genes: leuC (FAB82_16860, A0A4S8Q644), leuD (FAB82_16865, A0A4S8Q6H3)
  (2R,3S)-3-isopropylmalate = (2S)-2-isopropylmalate [RHEA:32287]
Step 4 of 4: branched-chain-amino-acid transaminase (EC 2.6.1.42). Genes: FAB82_19150 (A0A4S8QBW7)
  L-isoleucine + 2-oxoglutarate = (S)-3-methyl-2-oxopentanoate + L-glutamate [RHEA:24801]
  L-leucine + 2-oxoglutarate = 4-methyl-2-oxopentanoate + L-glutamate [RHEA:18321]
  L-valine + 2-oxoglutarate = 3-methyl-2-oxobutanoate + L-glutamate [RHEA:24813]

Pathway: L-leucine biosynthesis (amino-acid biosynthesis) in Glycomyces buryatensis.
